Glycolysis in Propionimicrobium lymphophilum ACS-093-V-SCH5

Class: Carbohydrate degradation. Proteins placed by automatic annotation (unreviewed entries).

Sub-pathway: D-glyceraldehyde 3-phosphate and glycerone phosphate from D-glucose
Step 2 of 4: glucose-6-phosphate isomerase (EC 5.3.1.9). Genes: pgi (HMPREF9306_00290, S2W266)
  alpha-D-glucose 6-phosphate = beta-D-fructose 6-phosphate [RHEA:11816]
Step 3 of 4: diphosphate--fructose-6-phosphate 1-phosphotransferase (EC 2.7.1.90). Genes: pfp (HMPREF9306_01723, S2WWP1)
  beta-D-fructose 6-phosphate + diphosphate = beta-D-fructose 1,6-bisphosphate + phosphate + H(+) [RHEA:13613]
Step 4 of 4: fructose-bisphosphate aldolase (EC 4.1.2.13). Genes: HMPREF9306_00345 (S2W348)
  beta-D-fructose 1,6-bisphosphate = D-glyceraldehyde 3-phosphate + dihydroxyacetone phosphate [RHEA:14729]

Sub-pathway: D-glyceraldehyde 3-phosphate from glycerone phosphate
Step 1 of 1: triose-phosphate isomerase (EC 5.3.1.1). Genes: tpiA (HMPREF9306_00925, S2W544)
  D-glyceraldehyde 3-phosphate = dihydroxyacetone phosphate [RHEA:18585]

Sub-pathway: pyruvate from D-glyceraldehyde 3-phosphate
Step 2 of 5: phosphoglycerate kinase (EC 2.7.2.3). Genes: pgk (HMPREF9306_00924, S2X086)
  (2R)-3-phosphoglycerate + ATP = (2R)-3-phospho-glyceroyl phosphate + ADP [RHEA:14801]
Step 3 of 5: phosphoglycerate mutase (2,3-diphosphoglycerate-dependent) (EC 5.4.2.11); phosphoglycerate mutase (2,3-diphosphoglycerate-independent) (EC 5.4.2.12). Genes: gpmA (HMPREF9306_00116, S2W4F6)
  (2R)-2-phosphoglycerate = (2R)-3-phosphoglycerate [RHEA:15901]
Step 4 of 5: phosphopyruvate hydratase (EC 4.2.1.11). Genes: eno (HMPREF9306_00794, S2W2A4)
  (2R)-2-phosphoglycerate = phosphoenolpyruvate + H2O [RHEA:10164]
Step 5 of 5: pyruvate kinase (EC 2.7.1.40). Genes: HMPREF9306_01782 (S2VXL7)
  pyruvate + ATP = phosphoenolpyruvate + ADP + H(+) [RHEA:18157]
